Organism: Gluconobacter oxydans 621H. Proteins placed by automatic annotation (unreviewed entries).

Member: L-erythrulose-1-phosphate isomerase (EC 5.3.1.33). Genes: tpiA (GOX2284, Q5FNN0)
  L-erythrulose 1-phosphate = D-erythrulose 4-phosphate [RHEA:49588]

Pathway: erythritol degradation (carbohydrate metabolism) in Gluconobacter oxydans 621H.
